One subsystem of Gut microbiome atlas model msp_0820, a genome-scale metabolic model of unclassified Lachnoclostridium (metagenomic species pangenome msp_0820): 5 reactions.
The model file names no subsystems; reactions are grouped by the subsystem or pathway that their identifiers have in BiGG, VMH, KEGG or MetaCyc, so a group may be only a fragment of its pathway.

1. beta-D-Galactosyl-1,4-beta-D-glucosylceramide galactohydrolase, EC 3.2.1.23
   H2O + LacCer => beta D-Galactose + Glucocerebroside  (cytosol)

2. D-Glucosyl-N-acylsphingosine glucohydrolase, EC 3.2.1.45
   H2O + Glucocerebroside => D-Glucose + Ceramide  (cytosol)

3. Sulfatide sulfohydrolase, EC 3.1.6.1, 3.1.6.8
   H2O + Sulfatide => Sulfate + H+ + Cerebroside  (cytosol)

4. beta-D-Galactosyl-1,4-beta-D-glucosylceramide galactohydrolase, EC 3.2.1.23
   H2O + LacCer => Galactose + Glucocerebroside  (cytosol)

5. Digalactosylceramide galactohydrolase, EC 3.2.1.22
   H2O + Digalactosylceramide => Galactose + Cerebroside  (cytosol)

Subsystem: Sphingolipid metabolism